Organism: Pisum sativum
Source: MapMan bin assignment (PLAZA 5.0)

Genes assigned to this bin (4):
Psat1g063760, Psat5g060040, Psat5g060120, Psat5g297120

MapMan bin: Protein translocation > chloroplast > inner envelope TIC translocation system > AAA-ATPase motor complex > FtsH12-FtsHi subcomplex > component FtsHi
Identifier: 23.1.3.4.1.2
Parent bin: Protein translocation > chloroplast > inner envelope TIC translocation system > AAA-ATPase motor complex > FtsH12-FtsHi subcomplex
